UMP biosynthesis via salvage pathway in Mycobacterium intermedium

Class: Pyrimidine metabolism. Proteins placed by automatic annotation (unreviewed entries).

Sub-pathway: UMP from uracil
Step 1 of 1: uracil phosphoribosyltransferase (EC 2.4.2.9). Genes: upp (BST27_20675, A0A1E3SB66)
  UMP + diphosphate = 5-phospho-alpha-D-ribose 1-diphosphate + uracil [RHEA:13017]
